Organism: Streptomyces tsukubensis. Proteins placed by automatic annotation (unreviewed entries).

Other members. Genes: B1H18_16175 (A0A1V4A7N5)

Pathway: acetoin degradation (ketone degradation) in Streptomyces tsukubensis.
